S-adenosyl-L-methionine biosynthesis in Trinickia terrae

Class: Amino-acid biosynthesis. Proteins placed by automatic annotation (unreviewed entries).

Sub-pathway: S-adenosyl-L-methionine from L-methionine
Step 1 of 1: methionine adenosyltransferase (EC 2.5.1.6). Genes: metK (FAZ69_24495, A0A4U1HU09)
  L-methionine + ATP + H2O = S-adenosyl-L-methionine + phosphate + diphosphate [RHEA:21080]
